MapMan bin: Protein translocation > nucleus > nuclear pore complex (NPC) > nuclear basket
Species: Oryza sativa Japonica Group
Database: MapMan bin assignment (MapMan store resource 541)
Identifier: 23.5.1.5
Parent bin: Protein translocation > nucleus > nuclear pore complex (NPC)
Child terms with annotated genes: Protein translocation > nucleus > nuclear pore complex (NPC) > nuclear basket > nucleoporin (NUP50) (1); Protein translocation > nucleus > nuclear pore complex (NPC) > nuclear basket > nucleoporin (NUA) (1); Protein translocation > nucleus > nuclear pore complex (NPC) > nuclear basket > nucleoporin (NUP1/NUP136) (2)

Protein translocation > nucleus > nuclear pore complex (NPC) > nuclear basket > nucleoporin (NUP50) (1):
LOC4338497

Protein translocation > nucleus > nuclear pore complex (NPC) > nuclear basket > nucleoporin (NUA) (1):
- LOC_Os02g50799

Protein translocation > nucleus > nuclear pore complex (NPC) > nuclear basket > nucleoporin (NUP1/NUP136) (2):
- LOC4352173 (nuclear pore complex protein NUP1)
- LOC_Os03g57430
